Organism: Helianthus annuus
Source: MapMan bin assignment (PLAZA 5.0)

Component (1):
HanXRQChr05g0141031

Component (1):
HanXRQChr13g0424511

MapMan bin: DNA damage response > nonhomologous end-joining (NHEJ) repair > LIG4-XRCC4 ligase complex
Identifier: 14.4.3
Parent bin: DNA damage response > nonhomologous end-joining (NHEJ) repair
Child terms with annotated genes: DNA damage response > nonhomologous end-joining (NHEJ) repair > LIG4-XRCC4 ligase complex > DNA ligase component LIG4 (1); DNA damage response > nonhomologous end-joining (NHEJ) repair > LIG4-XRCC4 ligase complex > component XRCC4 (1)
